Pathway: Epithelial cell signaling in Helicobacter pylori infection - Arcobacter acticola
KEGG pathway paco05120
Organism: Arcobacter acticola (Prokaryotes > Bacteria > Campylobacterota > Arcobacter)
Derived from the reference map by orthology, which does not show that the pathway is active here.
Class: Human Diseases > Infectious disease: bacterial

Interactions and regulation (reference wiring, genes placed by orthology):
* Ammonia is linked to the complex of ureB + ureA (relation type not given).

Genes:
* ureB (AACT_1058): urease, alpha subunit [K01428; EC 3.5.1.5]
* AACT_2473: collagenase-like peptidase, U32 family [K08303; EC 3.4.-.-]
* ureA (AACT_1057): fusion of urease beta and gamma subunits [K14048; EC 3.5.1.5]
